A KEGG organism pathway
Organism: Legionella antarctica (Prokaryotes > Bacteria > other Gammaproteobacteria > Legionella)
Projected from a reference pathway through KEGG orthologs, so not all of it need apply to this organism.
Only part of this genome's gene assignments is listed here.

## Interactions and regulation (reference wiring, genes placed by orthology)
- The complex of TUM19329_22250 [fliN] + fliM + fliG acts indirectly on the complex of motC/motA + motB_1/motB_2.

## Genes
- fliG (TUM19329_21680): flagellar motor switch protein FliG [K02410]
- fliM (TUM19329_22260): flagellar motor switch protein FliM [K02416]
- TUM19329_22250: flagellar motor switch protein FliN [K02417]
- motC (TUM19329_22150): chemotaxis protein MotA [K02556]
- motA (TUM19329_28980): chemotaxis protein MotA [K02556]
- motB_1 (TUM19329_22140): chemotaxis protein MotB [K02557]
- motB_2 (TUM19329_28990): chemotaxis protein MotB [K02557]

The pathway described above: Bacterial chemotaxis - Legionella antarctica
KEGG pathway lant02030
Class: Cellular Processes > Cell motility
